Organism: Aegilops tauschii
Source: MapMan bin assignment (PLAZA 5.0)

Genes assigned to this bin (6):
AET3Gv20612500, AET2Gv20822200, AET3Gv20230100, AET6Gv20943400, AET1Gv20309500, AET3Gv20394200

MapMan bin: Protein modification > phosphorylation > TKL protein kinase superfamily > protein kinase (Extensin)
Identifier: 18.4.1.18
Parent bin: Protein modification > phosphorylation > TKL protein kinase superfamily
